L-proline biosynthesis in Zhouia amylolytica AD3

Class: Amino-acid biosynthesis. Proteins placed by automatic annotation (unreviewed entries).

Sub-pathway: L-glutamate 5-semialdehyde from L-glutamate
Step 1 of 2: glutamate 5-kinase (EC 2.7.2.11). Genes: proB (P278_13310, W2UNS7)
  L-glutamate + ATP = L-glutamyl 5-phosphate + ADP [RHEA:14877]
Step 2 of 2: glutamate-5-semialdehyde dehydrogenase (EC 1.2.1.41). Genes: proA (P278_13300, W2UNM8)
  L-glutamate 5-semialdehyde + phosphate + NADP(+) = L-glutamyl 5-phosphate + NADPH + H(+) [RHEA:19541]

Sub-pathway: L-proline from L-glutamate 5-semialdehyde
Step 1 of 1: pyrroline-5-carboxylate reductase (EC 1.5.1.2). Genes: proC (P278_14350, W2UNY8)
  L-proline + NAD(+) = (S)-1-pyrroline-5-carboxylate + NADH + 2 H(+) [RHEA:14105]
  L-proline + NADP(+) = (S)-1-pyrroline-5-carboxylate + NADPH + 2 H(+) [RHEA:14109]
Step 1 of 1: pyrroline-5-carboxylate reductase (EC 1.5.1.2). Genes: proC (P278_13320, W2UN59)
  L-proline + NADP(+) = (S)-1-pyrroline-5-carboxylate + NADPH + 2 H(+) [RHEA:14109]
  L-proline + NAD(+) = (S)-1-pyrroline-5-carboxylate + NADH + 2 H(+) [RHEA:14105]

Not placed at a step:
Other members. Genes: P278_18400 (W2UQ38)
